CA1P biosynthesis

Organism: Zea mays P39
Source: MaizeGDB_E2P2_P39 E2P2 pathway table (computationally predicted pathway/genome database)

Identifier: PWYQT-4433
Synonyms: 2-carboxy-D-arabinitol 1-phosphate biosynthesis
Pathway class: Sugar Derivative Biosynthesis

Summary (from the reference record of this pathway):
General Information: 2-carboxy-D-arabinitol 1-phosphate (CA1P) limits photosynthetic CO2 assimilation at low light because it is a potent, naturally occurring inhibitor of Rubisco (ribulose-1,5-bisphosphate carboxylase/oxygenase; see Calvin-Benson-Bassham cycle). Indeed, Rubisco is only active when an essential lysine residue within the large subunit is carbamylated with CO2 followed by coordination of Mg2+ to form a ternary complex at the catalytic site [PMID 11848907]. CA1P is a naturally occurring analogue of the transition-state of the carboxylase reaction. Its tight binding to the active site of carbamylated Rubisco inhibits the enzyme's catalytic activity [PMID 16593807]. CA1P is important in the diurnal regulation of photosynthesis, particularly during periods of low irradiance or darkness. On transition from dark to light, Rubisco activase promotes the release of CA1P from the catalytic site of Rubisco, and free CA1P is rendered noninhibitory by the action of a light-activated CA1P-phosphatase. CA1P has been shown to be synthesized in a variety of plant species including Arabidopsis thaliana [PMID 16668153] but its biosynthetic pathway has only been determined by radiotracer experiments [PMID 16669073, 11917127] and no enzymes of this biosynthetic process have been characterized.

Reactions in order:
1. β-D-fructofuranose 1,6-bisphosphate => hamamelose-2^1,5-bisphosphate (RXNQT-4146)
   no enzyme is linked to this step in the database
2. hamamelose-2^1,5-bisphosphate + 2 H2O => hamamelose + 2 phosphate (RXNQT-4147)
   no enzyme is linked to this step in the database
3. hamamelose => 2-carboxy-D-arabinitol (RXNQT-4148)
   no enzyme is linked to this step in the database
4. H2O + 2-carboxy-D-arabinitol 1-phosphate => phosphate + 2-carboxy-D-arabinitol (EC 3.1.3.63; 2-CARBOXY-D-ARABINITOL-1-PHOSPHATASE-RXN)
   enzyme: 2-carboxy-D-arabinitol-1-phosphatase, encoded by Zm00040ab210250

Genes (1): Zm00040ab210250
